Sulfur metabolism - Lysobacter soyae
KEGG pathway lsy00920
Organism: Lysobacter soyae (Prokaryotes > Bacteria > other Gammaproteobacteria > Lysobacter)
Projected from a reference pathway through KEGG orthologs, so not all of it need apply to this organism.
Only part of this genome's gene assignments is listed here.
Class: Metabolism > Energy metabolism

## Reactions
- Sulfate <=> Adenylyl sulfate. ATP + Sulfate <=> Diphosphate + Adenylyl sulfate (R00529, EC 2.7.7.4). Catalysed by bifunctional enzyme CysN/CysC: cysC (H8L67_05805); sulfate adenylyltransferase subunit 2: cysD (H8L67_05810).
- Adenylyl sulfate => 3'-Phosphoadenylyl sulfate. ATP + Adenylyl sulfate <=> ADP + 3'-Phosphoadenylyl sulfate (R00509, EC 2.7.1.25). Catalysed by bifunctional enzyme CysN/CysC: cysC.
- O-Acetyl-L-serine + Hydrogen sulfide => L-Cysteine. O-Acetyl-L-serine + Hydrogen sulfide <=> L-Cysteine + Acetate (R00897, EC 2.5.1.47). Catalysed by cysteine synthase: cysK (H8L67_02505).
- 3'-Phosphoadenylyl sulfate => Adenylyl sulfate. 3'-Phosphoadenylyl sulfate + H2O <=> Adenylyl sulfate + Orthophosphate (R00508, EC 3.1.3.7). Catalysed by 3'(2'), 5'-bisphosphate nucleotidase: cysQ (H8L67_02955).
- O-Succinyl-L-homoserine + Hydrogen sulfide => Succinate + L-Homocysteine. O-Succinyl-L-homoserine + Hydrogen sulfide <=> L-Homocysteine + Succinate (R01288, EC 2.5.1.48). Catalysed by cystathionine gamma-synthase: metB (H8L67_02760).
